Vancomycin resistance - Leminorella richardii
KEGG pathway lri01502
Organism: Leminorella richardii (Prokaryotes > Bacteria > Enterobacteria > Leminorella)
Projected from a reference pathway through KEGG orthologs, so not all of it need apply to this organism.
Class: Human Diseases > Drug resistance: antimicrobial

[Genes]
* ddlB (NCTC12151_02610): D-alanine--D-alanine ligase B [K01921; EC 6.3.2.4]
* alr_1 (NCTC12151_00450): Alanine racemase, biosynthetic [K01775; EC 5.1.1.1]
* murF (NCTC12151_02616): UDP-N-acetylmuramoyl-tripeptide--D-alanyl-D-alanine ligase [K01929; EC 6.3.2.10]
* mraY (NCTC12151_02615): Phospho-N-acetylmuramoyl-pentapeptide-transferase [K01000; EC 2.7.8.13]
* murG (NCTC12151_02612): UDP-N-acetylglucosamine--N-acetylmuramyl-(pentapeptide) pyrophosphoryl-undecaprenol N-acetylglucosamine transferase [K02563; EC 2.4.1.227]
* NCTC12151_01591: Uncharacterized vancomycin resistance protein [K18346]
